A KEGG organism pathway
Organism: Bartonella heixiaziensis (Prokaryotes > Bacteria > Alphaproteobacteria > Bartonella)
Projected from a reference pathway through KEGG orthologs, so not all of it need apply to this organism.
Only part of this genome's gene assignments is listed here.

[Reactions]
* (R)-Pantoate + beta-Alanine => Pantothenate. ATP + (R)-Pantoate + beta-Alanine <=> AMP + Diphosphate + Pantothenate (R02473, EC 6.3.2.1). Catalysed by pantoate--beta-alanine ligase: panC (ACRPOS_001985).
* Pantothenate => D-4'-Phosphopantothenate. ATP + Pantothenate <=> ADP + D-4'-Phosphopantothenate (R03018, EC 2.7.1.33). Catalysed by type I pantothenate kinase: coaA (ACRPOS_000465).
* Pantetheine 4'-phosphate <=> Dephospho-CoA. Dephospho-CoA + H2O <=> Pantetheine 4'-phosphate + AMP (R03036, EC 3.6.1.9). Catalysed by nucleoside triphosphate diphosphatase: mazG (ACRPOS_002945).
* Pantetheine => Pantetheine 4'-phosphate. ATP + Pantetheine <=> ADP + Pantetheine 4'-phosphate (R02971, EC 2.7.1.33). Catalysed by type I pantothenate kinase: coaA.
* N-((R)-Pantothenoyl)-L-cysteine => (R)-4'-Phosphopantothenoyl-L-cysteine. ATP + N-((R)-Pantothenoyl)-L-cysteine <=> ADP + (R)-4'-Phosphopantothenoyl-L-cysteine (R04391, EC 2.7.1.33). Catalysed by type I pantothenate kinase: coaA.

Name of this pathway: Pantothenate and CoA biosynthesis - Bartonella heixiaziensis
KEGG pathway bhx00770
Class: Metabolism > Metabolism of cofactors and vitamins
